Pathway: Peptidoglycan biosynthesis - Candidatus Steffania adelgidicola
KEGG pathway sade00550
Organism: Candidatus Steffania adelgidicola (Prokaryotes > Bacteria > other Gammaproteobacteria > Steffania)
Derived from the reference map by orthology, which does not show that the pathway is active here.
Only part of this genome's gene assignments is listed here.
Class: Metabolism > Glycan biosynthesis and metabolism

[Reactions]
* UDP-N-acetyl-alpha-D-glucosamine => UDP-N-acetyl-3-(1-carboxyvinyl)-D-glucosamine. Phosphoenolpyruvate + UDP-N-acetyl-alpha-D-glucosamine <=> UDP-N-acetyl-3-(1-carboxyvinyl)-D-glucosamine + Orthophosphate (R00660, EC 2.5.1.7). Catalysed by UDP-N-acetylglucosamine 1-carboxyvinyltransferase: murA (GFK82_00721).
* UDP-N-acetyl-3-(1-carboxyvinyl)-D-glucosamine => UDP-N-acetylmuramate. UDP-N-acetylmuramate + NAD+ <=> UDP-N-acetyl-3-(1-carboxyvinyl)-D-glucosamine + NADH + H+ (R03191, EC 1.3.1.98). Catalysed by UDP-N-acetylmuramate dehydrogenase: murB (GFK82_00659).
* UDP-N-acetylmuramate => UDP-N-acetylmuramoyl-L-alanine. ATP + UDP-N-acetylmuramate + L-Alanine <=> ADP + Orthophosphate + UDP-N-acetylmuramoyl-L-alanine (R03193, EC 6.3.2.8). Catalysed by UDP-N-acetylmuramate--alanine ligase: murC (GFK82_00706).
* UDP-N-acetylmuramoyl-L-alanine => UDP-N-acetylmuramoyl-L-alanyl-D-glutamate. ATP + UDP-N-acetylmuramoyl-L-alanine + D-Glutamate <=> ADP + Orthophosphate + UDP-N-acetylmuramoyl-L-alanyl-D-glutamate (R02783, EC 6.3.2.9). Catalysed by UDP-N-acetylmuramoylalanine--D-glutamate ligase: murD (GFK82_00704).
* UDP-N-acetylmuramoyl-L-alanyl-gamma-D-glutamyl-L-lysine + D-Alanyl-D-alanine => UDPMurNAc(oyl-L-Ala-D-gamma-Glu-L-Lys-D-Ala-D-Ala). ATP + UDP-N-acetylmuramoyl-L-alanyl-gamma-D-glutamyl-L-lysine + D-Alanyl-D-alanine <=> ADP + Orthophosphate + UDPMurNAc(oyl-L-Ala-D-gamma-Glu-L-Lys-D-Ala-D-Ala) (R04573, EC 6.3.2.10). Catalysed by UDP-N-acetylmuramoyl-tripeptide--D-alanyl-D-alanine ligase: murF (GFK82_00702).
* UDPMurNAc(oyl-L-Ala-D-gamma-Glu-L-Lys-D-Ala-D-Ala) + di-trans,poly-cis-Undecaprenyl phosphate => MurAc(oyl-L-Ala-D-gamma-Glu-L-Lys-D-Ala-D-Ala)-diphospho-undecaprenol. UDPMurNAc(oyl-L-Ala-D-gamma-Glu-L-Lys-D-Ala-D-Ala) + di-trans,poly-cis-Undecaprenyl phosphate <=> UMP + MurAc(oyl-L-Ala-D-gamma-Glu-L-Lys-D-Ala-D-Ala)-diphospho-undecaprenol (R05629, EC 2.7.8.13). Catalysed by phospho-N-acetylmuramoyl-pentapeptide-transferase: mraY (GFK82_00703).
* MurAc(oyl-L-Ala-D-gamma-Glu-L-Lys-D-Ala-D-Ala)-diphospho-undecaprenol => Undecaprenyl-diphospho-N-acetylmuramoyl-(N-acetylglucosamine)-L-alanyl-gamma-D-glutamyl-L-lysyl-D-alanyl-D-alanine. MurAc(oyl-L-Ala-D-gamma-Glu-L-Lys-D-Ala-D-Ala)-diphospho-undecaprenol + UDP-N-acetyl-alpha-D-glucosamine <=> Undecaprenyl-diphospho-N-acetylmuramoyl-(N-acetylglucosamine)-L-alanyl-gamma-D-glutamyl-L-lysyl-D-alanyl-D-alanine + UDP (R05662, EC 2.4.1.227). Catalysed by UDP-N-acetylglucosamine--N-acetylmuramyl-(pentapeptide) pyrophosphoryl-undecaprenol N-acetylglucosamine transferase: murG (GFK82_00705).
* UDP-N-acetylmuramoyl-L-alanyl-D-glutamate => UDP-N-acetylmuramoyl-L-alanyl-gamma-D-glutamyl-meso-2,6-diaminopimelate. ATP + UDP-N-acetylmuramoyl-L-alanyl-D-glutamate + meso-2,6-Diaminoheptanedioate <=> ADP + Orthophosphate + UDP-N-acetylmuramoyl-L-alanyl-gamma-D-glutamyl-meso-2,6-diaminopimelate (R02788, EC 6.3.2.13). Catalysed by UDP-N-acetylmuramoyl-L-alanyl-D-glutamate--2,6-diaminopimelate ligase: murE (GFK82_00701).
* UDP-N-acetylmuramoyl-L-alanyl-gamma-D-glutamyl-meso-2,6-diaminopimelate + D-Alanyl-D-alanine => UDP-N-acetylmuramoyl-L-alanyl-D-glutamyl-6-carboxy-L-lysyl-D-alanyl-D-alanine. ATP + UDP-N-acetylmuramoyl-L-alanyl-gamma-D-glutamyl-meso-2,6-diaminopimelate + D-Alanyl-D-alanine <=> ADP + Orthophosphate + UDP-N-acetylmuramoyl-L-alanyl-D-glutamyl-6-carboxy-L-lysyl-D-alanyl-D-alanine (R04617, EC 6.3.2.10). Catalysed by UDP-N-acetylmuramoyl-tripeptide--D-alanyl-D-alanine ligase: murF.
* UDP-N-acetylmuramoyl-L-alanyl-D-glutamyl-6-carboxy-L-lysyl-D-alanyl-D-alanine + di-trans,poly-cis-Undecaprenyl phosphate => Undecaprenyl-diphospho-N-acetylmuramoyl-L-alanyl-D-glutamyl-meso-2,6-diaminopimeloyl-D-alanyl-D-alanine. UDP-N-acetylmuramoyl-L-alanyl-D-glutamyl-6-carboxy-L-lysyl-D-alanyl-D-alanine + di-trans,poly-cis-Undecaprenyl phosphate <=> UMP + Undecaprenyl-diphospho-N-acetylmuramoyl-L-alanyl-D-glutamyl-meso-2,6-diaminopimeloyl-D-alanyl-D-alanine (R05630, EC 2.7.8.13). Catalysed by phospho-N-acetylmuramoyl-pentapeptide-transferase: mraY.
* Undecaprenyl-diphospho-N-acetylmuramoyl-L-alanyl-D-glutamyl-meso-2,6-diaminopimeloyl-D-alanyl-D-alanine => Undecaprenyl-diphospho-N-acetylmuramoyl-(N-acetylglucosamine)-L-alanyl-D-glutamyl-meso-2,6-diaminopimeloyl-D-alanyl-D-alanine. Undecaprenyl-diphospho-N-acetylmuramoyl-L-alanyl-D-glutamyl-meso-2,6-diaminopimeloyl-D-alanyl-D-alanine + UDP-N-acetyl-alpha-D-glucosamine <=> Undecaprenyl-diphospho-N-acetylmuramoyl-(N-acetylglucosamine)-L-alanyl-D-glutamyl-meso-2,6-diaminopimeloyl-D-alanyl-D-alanine + UDP (R05032, EC 2.4.1.227). Catalysed by UDP-N-acetylglucosamine--N-acetylmuramyl-(pentapeptide) pyrophosphoryl-undecaprenol N-acetylglucosamine transferase: murG.
* UDP-N-acetyl-3-(1-carboxyvinyl)-D-glucosamine => UDP-N-acetylmuramate. UDP-N-acetylmuramate + NADP+ <=> UDP-N-acetyl-3-(1-carboxyvinyl)-D-glucosamine + NADPH + H+ (R03192, EC 1.3.1.98). Catalysed by UDP-N-acetylmuramate dehydrogenase: murB.
* D-Alanine <=> D-Alanyl-D-alanine. ATP + 2 D-Alanine <=> ADP + Orthophosphate + D-Alanyl-D-alanine (R01150, EC 6.3.2.4). Catalysed by D-alanine-D-alanine ligase: ddlA (GFK82_00531).
* trans,trans-Farnesyl diphosphate => di-trans,poly-cis-Undecaprenyl diphosphate. trans,trans-Farnesyl diphosphate + 8 Isopentenyl diphosphate <=> di-trans,poly-cis-Undecaprenyl diphosphate + 8 Diphosphate (R06447, EC 2.5.1.31). Catalysed by undecaprenyl diphosphate synthase: uppS (GFK82_00687).
* di-trans,poly-cis-Undecaprenyl diphosphate => di-trans,poly-cis-Undecaprenyl phosphate. di-trans,poly-cis-Undecaprenyl diphosphate + H2O <=> di-trans,poly-cis-Undecaprenyl phosphate + Orthophosphate (R05627, EC 3.6.1.27). Catalysed by undecaprenyl-diphosphatase: ybjG (GFK82_00488).

[Other genes on the map]
* mrcB (GFK82_00465): Penicillin-binding protein 1B [K05365; EC 2.4.99.28, 3.4.16.4]
* mrdA (GFK82_00506): Peptidoglycan D,D-transpeptidase MrdA [K05515; EC 3.4.16.4]
* mrdB (GFK82_00507): peptidoglycan glycosyltransferase [K05837; EC 2.4.99.28]
* dacA (GFK82_00326): D-alanyl-D-alanine carboxypeptidase DacA [K07258; EC 3.4.16.4]
